A KEGG organism pathway
Organism: Rhodoferax koreensis (Prokaryotes > Bacteria > Betaproteobacteria > Rhodoferax)
The steps and any description are KEGG's general ones. This genome's genes are matched to them by orthology.

## Reaction sequence 1 (genes listed for only part of it)
Step 1: L-Glutamate => 4-Aminobutanoate. Reaction R00261. No gene is listed for this step.
Step 2: 4-Aminobutanoate <=> Succinate semialdehyde. 4-Aminobutanoate + 2-Oxoglutarate <=> Succinate semialdehyde + L-Glutamate (R01648, EC 2.6.1.19). Catalysed by 4-aminobutyrate aminotransferase: RD110_01305; 4-aminobutyrate aminotransferase / (S)-3-amino-2-methylpropionate transaminase / 5-aminovalerate transaminase: RD110_04515. Alternatively: 4-Aminobutanoate + Pyruvate <=> Succinate semialdehyde + L-Alanine (R10178, EC 2.6.1.96). Catalysed by 4-aminobutyrate---pyruvate transaminase: RD110_24415.
Step 3: Succinate semialdehyde => Succinate. Succinate semialdehyde + NAD+ + H2O <=> Succinate + NADH + H+ (R00713, EC 1.2.1.16). Catalysed by succinate-semialdehyde dehydrogenase / glutarate-semialdehyde dehydrogenase: RD110_01280, gabD (RD110_24350). Alternatively: Succinate semialdehyde + NADP+ + H2O <=> Succinate + NADPH + H+ (R00714, EC 1.2.1.16, 1.2.1.79). Catalysed by succinate-semialdehyde dehydrogenase / glutarate-semialdehyde dehydrogenase: RD110_01280, gabD.

## Reaction sequence 2 (genes listed for only part of it)
Step 1: Acetyl-CoA <=> Acetoacetyl-CoA. 2 Acetyl-CoA <=> CoA + Acetoacetyl-CoA (R00238, EC 2.3.1.9). Catalysed by acetyl-CoA C-acetyltransferase: RD110_06375, RD110_12360, RD110_23215, RD110_26275, RD110_26305.
Step 2: Acetoacetyl-CoA + Acetyl-CoA => (S)-3-Hydroxy-3-methylglutaryl-CoA. Reaction R01978. No gene is listed for this step.
Step 3: (S)-3-Hydroxy-3-methylglutaryl-CoA => Acetoacetate + Acetyl-CoA. (S)-3-Hydroxy-3-methylglutaryl-CoA <=> Acetyl-CoA + Acetoacetate (R01360, EC 4.1.3.4). Catalysed by hydroxymethylglutaryl-CoA lyase: RD110_18895, RD110_20585, RD110_23150, RD110_23895, RD110_25345.
Step 4: Acetoacetate <=> (R)-3-Hydroxybutanoate. (R)-3-Hydroxybutanoate + NAD+ <=> Acetoacetate + NADH + H+ (R01361, EC 1.1.1.30). Catalysed by 3-hydroxybutyrate dehydrogenase: RD110_13960.
Step 5: From the product of step 3: Acetoacetate => Acetone. Acetoacetate <=> Acetone + CO2 (R01366, EC 4.1.1.4). Catalysed by acetoacetate decarboxylase: RD110_13955.

## Further reactions
- Acetoacetate <=> Acetoacetyl-CoA. Succinyl-CoA + Acetoacetate <=> Succinate + Acetoacetyl-CoA (R00410, EC 2.8.3.5). Catalysed by 3-oxoacid CoA-transferase subunit A: RD110_12475; 3-oxoacid CoA-transferase subunit B: RD110_12480.
- Acetoacetate => Acetoacetyl-CoA. ATP + Acetoacetate + CoA <=> AMP + Diphosphate + Acetoacetyl-CoA (R01357, EC 6.2.1.16). Catalysed by acetoacetyl-CoA synthetase: RD110_00605.
- Succinate <=> Fumarate. Quinone + Succinate <=> Hydroquinone + Fumarate (R02164, EC 1.3.5.1). Catalysed by succinate dehydrogenase flavoprotein subunit: RD110_07185; succinate dehydrogenase iron-sulfur subunit: sdhB (RD110_07180); succinate dehydrogenase cytochrome b subunit: RD110_07195; succinate dehydrogenase membrane anchor subunit: RD110_07190.
- (R)-Malate <=> Pyruvate. (R)-Malate + NAD+ <=> Pyruvate + CO2 + NADH + H+ (R00215, EC 1.1.1.83). Catalysed by tartrate dehydrogenase/decarboxylase / D-malate dehydrogenase: RD110_14880, RD110_18865, RD110_24355.
- Pyruvate => (S)-2-Acetolactate. (S)-2-Acetolactate + CO2 <=> 2 Pyruvate (R00226, EC 2.2.1.6). Catalysed by acetolactate synthase I/II/III large subunit: RD110_08400, RD110_14210; acetolactate synthase I/III small subunit: RD110_14205.
- (R)-Acetoin <=> (R,R)-Butane-2,3-diol. (R,R)-Butane-2,3-diol + NAD+ <=> (R)-Acetoin + NADH + H+ (R02946, EC 1.1.1.4). Catalysed by alcohol / (R,R)-butanediol / aldehyde dehydrogenase: RD110_08865.
- Butanoyl-CoA => Crotonoyl-CoA. Butanoyl-CoA + FAD <=> FADH2 + Crotonoyl-CoA (R01175, EC 1.3.8.1). Catalysed by butyryl-CoA dehydrogenase: RD110_23115.
- Crotonoyl-CoA <=> (S)-3-Hydroxybutanoyl-CoA. (S)-3-Hydroxybutanoyl-CoA <=> Crotonoyl-CoA + H2O (R03026, EC 4.2.1.17). Catalysed by enoyl-CoA hydratase: RD110_21815; 3-hydroxyacyl-CoA dehydrogenase / enoyl-CoA hydratase / 3-hydroxybutyryl-CoA epimerase: RD110_26280; 3-hydroxyacyl-CoA dehydrogenase / enoyl-CoA hydratase / 3-hydroxybutyryl-CoA epimerase / enoyl-CoA isomerase: RD110_26285.
- (S)-3-Hydroxybutanoyl-CoA <=> Acetoacetyl-CoA. (S)-3-Hydroxybutanoyl-CoA + NAD+ <=> Acetoacetyl-CoA + NADH + H+ (R01975, EC 1.1.1.35). Catalysed by 3-hydroxyacyl-CoA dehydrogenase / enoyl-CoA hydratase / 3-hydroxybutyryl-CoA epimerase: RD110_26280; 3-hydroxyacyl-CoA dehydrogenase / enoyl-CoA hydratase / 3-hydroxybutyryl-CoA epimerase / enoyl-CoA isomerase: RD110_26285; 3-hydroxyacyl-CoA dehydrogenase: RD110_04450, RD110_14115.
- (S)-3-Hydroxybutanoyl-CoA <=> Acetoacetyl-CoA. (S)-3-Hydroxybutanoyl-CoA + NADP+ <=> Acetoacetyl-CoA + NADPH + H+ (R01976, EC 1.1.1.157). Catalysed by 3-hydroxybutyryl-CoA dehydrogenase: RD110_02965, RD110_16065.
- (S)-3-Hydroxybutanoyl-CoA <=> (R)-3-Hydroxybutanoyl-CoA (R03276, EC 5.1.2.3). Catalysed by 3-hydroxyacyl-CoA dehydrogenase / enoyl-CoA hydratase / 3-hydroxybutyryl-CoA epimerase: RD110_26280; 3-hydroxyacyl-CoA dehydrogenase / enoyl-CoA hydratase / 3-hydroxybutyryl-CoA epimerase / enoyl-CoA isomerase: RD110_26285.
- (R)-3-Hydroxybutanoyl-CoA <=> Acetoacetyl-CoA. (R)-3-Hydroxybutanoyl-CoA + NADP+ <=> Acetoacetyl-CoA + NADPH + H+ (R01977, EC 1.1.1.36). Catalysed by acetoacetyl-CoA reductase: RD110_06380.
- (R)-3-Hydroxybutanoyl-CoA <=> Poly-beta-hydroxybutyrate. n (R)-3-Hydroxybutanoyl-CoA <=> Poly-beta-hydroxybutyrate + n CoA (R04254, EC 2.3.1.304). Catalysed by poly[(R)-3-hydroxyalkanoate] polymerase subunit PhaC: RD110_06370, RD110_08650.
- Poly-beta-hydroxybutyrate <=> (R)-3-((R)-3-Hydroxybutanoyloxy)butanoate. Poly-beta-hydroxybutyrate + H2O <=> Poly[(R)-3-hydroxybutanoate]x + (R)-3-((R)-3-Hydroxybutanoyloxy)butanoate (R05118, EC 3.1.1.75). Catalysed by poly(3-hydroxybutyrate) depolymerase: RD110_09535.
- (R)-3-((R)-3-Hydroxybutanoyloxy)butanoate <=> (R)-3-Hydroxybutanoate. (R)-3-((R)-3-Hydroxybutanoyloxy)butanoate + H2O <=> 2 (R)-3-Hydroxybutanoate (R00048, EC 3.1.1.22). Catalysed by hydroxybutyrate-dimer hydrolase: RD110_16910.
- 4-Hydroxybutanoic acid <=> Succinate semialdehyde. 4-Hydroxybutanoic acid + NAD+ <=> Succinate semialdehyde + NADH + H+ (R01644, EC 1.1.1.61). Catalysed by 4-hydroxybutyrate dehydrogenase: RD110_09325, RD110_14010.
- Maleic acid <=> Fumarate (R01087, EC 5.2.1.1). Catalysed by maleate isomerase: RD110_00345, RD110_17950, RD110_19120.

## Compounds on the reference map, across all species
Pyruvate; Acetyl-CoA; L-Glutamate; 2-Oxoglutarate; Succinate; Succinyl-CoA; Fumarate; Methanol; Butanoyl-CoA; Acetoacetate; Acetone; Succinate semialdehyde; Butanoic acid; Acetoacetyl-CoA; 4-Aminobutanoate; (S)-3-Hydroxy-3-methylglutaryl-CoA; (R)-Malate; Diacetyl; (R)-Acetoin; Crotonoyl-CoA; 4-Hydroxybutanoic acid; (R)-3-Hydroxybutanoate; (S)-3-Hydroxybutanoyl-CoA; Maleic acid; Butanal; (S)-Acetoin; Propan-2-ol; Vinylacetyl-CoA; Glutaconyl-1-CoA; Butanoylphosphate; 2-Hydroxyglutarate; (R,R)-Butane-2,3-diol; (S,S)-Butane-2,3-diol; 2-Hydroxyglutaryl-CoA; (R)-3-Hydroxybutanoyl-CoA; (R)-3-((R)-3-Hydroxybutanoyloxy)butanoate; (S)-2-Acetolactate; 1-Butanol; Poly-beta-hydroxybutyrate; 3-Butynoate; 3-Butyn-1-al; 3-Butyn-1-ol; 4-Hydroxybutyryl-CoA; Methyl acetate; meso-2,3-Butanediol; Propane; Butane

The pathway described above: Butanoate metabolism - Rhodoferax koreensis
KEGG pathway rhy00650
Class: Metabolism > Carbohydrate metabolism

## Related pathways
- Glycolysis / Gluconeogenesis; Citrate cycle (TCA cycle); Alanine, aspartate and glutamate metabolism; Arginine and proline metabolism; Pyruvate metabolism; Vitamin B6 metabolism
